MapMan bin: Cell wall organisation > cell wall proteins > hydroxyproline-rich glycoprotein activities > arabinogalactan-protein activities > arabinogalactan protein glycosylation > hydroxyproline O-galactosyltransferase (GALT)
Species: Carpinus fangiana
Database: MapMan bin assignment (PLAZA 5.0)
Identifier: 21.4.1.1.5.1
Parent bin: Cell wall organisation > cell wall proteins > hydroxyproline-rich glycoprotein activities > arabinogalactan-protein activities > arabinogalactan protein glycosylation

Genes assigned to this bin (4):
- Cfa000894
- Cfa009054
- Cfa015699
- Cfa019026
